Organism: Paraburkholderia acidiphila. Proteins placed by automatic annotation (unreviewed entries).

Member: diguanylate cyclase (EC 2.7.7.65). Genes: yedQ (FAZ97_34475, A0A7Z2GE11)
  2 GTP = 3',3'-c-di-GMP + 2 diphosphate [RHEA:24898]

Pathway: 3',5'-cyclic di-GMP biosynthesis (purine metabolism) in Paraburkholderia acidiphila.
